IMP biosynthesis via de novo pathway in Roseinatronobacter monicus

Class: Purine metabolism. Proteins placed by automatic annotation (unreviewed entries).

Sub-pathway: IMP from 5-formamido-1-(5-phospho-D-ribosyl)imidazole-4-carboxamide
Step 1 of 1: IMP cyclohydrolase (EC 3.5.4.10); phosphoribosylaminoimidazolecarboxamide formyltransferase (EC 2.1.2.3). Genes: purH (BD293_0510, A0A543KA52)
  IMP + H2O = 5-formamido-1-(5-phospho-D-ribosyl)imidazole-4-carboxamide [RHEA:18445]
  (6R)-10-formyltetrahydrofolate + 5-amino-1-(5-phospho-beta-D-ribosyl)imidazole-4-carboxamide = 5-formamido-1-(5-phospho-D-ribosyl)imidazole-4-carboxamide + (6S)-5,6,7,8-tetrahydrofolate [RHEA:22192]

Sub-pathway: N(1)-(5-phospho-D-ribosyl)glycinamide from 5-phospho-alpha-D-ribose 1-diphosphate
Step 1 of 2: amidophosphoribosyltransferase (EC 2.4.2.14). Genes: purF (BD293_1398, A0A543KCI4)
  5-phospho-beta-D-ribosylamine + L-glutamate + diphosphate = 5-phospho-alpha-D-ribose 1-diphosphate + L-glutamine + H2O [RHEA:14905]
Step 2 of 2: phosphoribosylamine--glycine ligase (EC 6.3.4.13). Genes: purD (BD293_2362, A0A543KF58)
  5-phospho-beta-D-ribosylamine + glycine + ATP = N(1)-(5-phospho-beta-D-ribosyl)glycinamide + ADP + phosphate + H(+) [RHEA:17453]

Sub-pathway: N(2)-formyl-N(1)-(5-phospho-D-ribosyl)glycinamide from N(1)-(5-phospho-D-ribosyl)glycinamide (10-formyl THF route)
Step 1 of 1: phosphoribosylglycinamide formyltransferase 1 (EC 2.1.2.2). Genes: purN (BD293_2198, A0A543KER4)
  N(1)-(5-phospho-beta-D-ribosyl)glycinamide + (6R)-10-formyltetrahydrofolate = N(2)-formyl-N(1)-(5-phospho-beta-D-ribosyl)glycinamide + (6S)-5,6,7,8-tetrahydrofolate + H(+) [RHEA:15053]

Sub-pathway: 5-amino-1-(5-phospho-D-ribosyl)imidazole from N(2)-formyl-N(1)-(5-phospho-D-ribosyl)glycinamide
Step 1 of 2: phosphoribosylformylglycinamidine synthase (EC 6.3.5.3). Genes: purL (BD293_0704, A0A543KAM8), purS (BD293_1414, A0A543KCK1)
  N(2)-formyl-N(1)-(5-phospho-beta-D-ribosyl)glycinamide + L-glutamine + ATP + H2O = 2-formamido-N(1)-(5-O-phospho-beta-D-ribosyl)acetamidine + L-glutamate + ADP + phosphate + H(+) [RHEA:17129]
Step 1 of 2: phosphoribosylformylglycinamidine synthase (EC 6.3.5.3); glutaminase (EC 3.5.1.2). Genes: purQ (BD293_1907, A0A543KDV7)
  N(2)-formyl-N(1)-(5-phospho-beta-D-ribosyl)glycinamide + L-glutamine + ATP + H2O = 2-formamido-N(1)-(5-O-phospho-beta-D-ribosyl)acetamidine + L-glutamate + ADP + phosphate + H(+) [RHEA:17129]
  L-glutamine + H2O = L-glutamate + NH4(+) [RHEA:15889]
Step 2 of 2: phosphoribosylformylglycinamidine cyclo-ligase (EC 6.3.3.1). Genes: purM (BD293_2199, A0A543KER3)
  2-formamido-N(1)-(5-O-phospho-beta-D-ribosyl)acetamidine + ATP = 5-amino-1-(5-phospho-beta-D-ribosyl)imidazole + ADP + phosphate + H(+) [RHEA:23032]

Sub-pathway: 5-amino-1-(5-phospho-D-ribosyl)imidazole-4-carboxylate from 5-amino-1-(5-phospho-D-ribosyl)imidazole (N5-CAIR route)
Step 1 of 2: 5-(carboxyamino)imidazole ribonucleotide synthase (EC 6.3.4.18). Genes: purK (BD293_0609, A0A543KAB8)
  5-amino-1-(5-phospho-beta-D-ribosyl)imidazole + hydrogencarbonate + ATP = 5-carboxyamino-1-(5-phospho-D-ribosyl)imidazole + ADP + phosphate + 2 H(+) [RHEA:19317]
Step 2 of 2: 5-(carboxyamino)imidazole ribonucleotide mutase (EC 5.4.99.18). Genes: purE (BD293_0608, A0A543KAE4)
  5-carboxyamino-1-(5-phospho-D-ribosyl)imidazole + H(+) = 5-amino-1-(5-phospho-D-ribosyl)imidazole-4-carboxylate [RHEA:13193]

Sub-pathway: 5-amino-1-(5-phospho-D-ribosyl)imidazole-4-carboxamide from 5-amino-1-(5-phospho-D-ribosyl)imidazole-4-carboxylate
Step 1 of 2: phosphoribosylaminoimidazolesuccinocarboxamide synthase (EC 6.3.2.6). Genes: purC (BD293_1413, A0A543KCL0)
  5-amino-1-(5-phospho-D-ribosyl)imidazole-4-carboxylate + L-aspartate + ATP = (2S)-2-[5-amino-1-(5-phospho-beta-D-ribosyl)imidazole-4-carboxamido]succinate + ADP + phosphate + 2 H(+) [RHEA:22628]
Step 2 of 2: adenylosuccinate lyase (EC 4.3.2.2). Genes: BD293_1578 (A0A543KCY9)
  (2S)-2-[5-amino-1-(5-phospho-beta-D-ribosyl)imidazole-4-carboxamido]succinate = 5-amino-1-(5-phospho-beta-D-ribosyl)imidazole-4-carboxamide + fumarate [RHEA:23920]
  N(6)-(1,2-dicarboxyethyl)-AMP = fumarate + AMP [RHEA:16853]
